# Redox homeostasis > enzymatic reactive oxygen scavenging

Organism: Anthoceros agrestis
Source: MapMan bin assignment (PLAZA 5.0)

Redox homeostasis > enzymatic reactive oxygen scavenging > superoxide dismutase activities (7):
- AagrBONN_evm.TU.Sc2ySwM_117.272
- AagrBONN_evm.TU.Sc2ySwM_228.1340
- AagrBONN_evm.TU.Sc2ySwM_228.5268
- AagrBONN_evm.TU.Sc2ySwM_228.818
- AagrBONN_evm.TU.Sc2ySwM_228.914
- AagrBONN_evm.TU.Sc2ySwM_362.1350
- AagrBONN_evm.TU.Sc2ySwM_368.1298

Redox homeostasis > enzymatic reactive oxygen scavenging > catalase (2):
- AagrBONN_evm.TU.Sc2ySwM_117.4046
- AagrBONN_evm.TU.Sc2ySwM_344.1984

Redox homeostasis > enzymatic reactive oxygen scavenging > glutathione peroxidase (1):
- AagrBONN_evm.TU.Sc2ySwM_117.1680

Identifier: 10.2
Parent bin: Redox homeostasis
Child terms with annotated genes: Redox homeostasis > enzymatic reactive oxygen scavenging > superoxide dismutase activities (7); Redox homeostasis > enzymatic reactive oxygen scavenging > catalase (2); Redox homeostasis > enzymatic reactive oxygen scavenging > glutathione peroxidase (1)
